Organism: Brassica oleracea
Source: MapMan bin assignment (PLAZA 5.0)

Genes assigned to this bin (2):
- BolC2t08683H
- BolC6t39363H

MapMan bin: Multi-process regulation > RAM (Regulation of Ace2 and Morphogenesis) signalling > protein kinase component (SIK1)
Identifier: 27.12.3
Parent bin: Multi-process regulation > RAM (Regulation of Ace2 and Morphogenesis) signalling
